One subsystem of EMBL GEMs Bacillus lonarensis 25nlg, a genome-scale metabolic model of Bacillus lonarensis 25nlg: 6 reactions and 5 genes.
The model file names no subsystems; reactions are grouped by the subsystem or pathway that their identifiers have in BiGG, VMH, KEGG or MetaCyc, so a group may be only a fragment of its pathway.

reaction | equation | compartment | EC | gene rule | PMID
Acetyl CoA C acyltransferase  decanoyl CoA | Acetyl-CoA + Decanoyl CoA <=> 3-Oxododecanoyl-CoA + Coenzyme A | cytosol | 2.3.1.16 | WP_090775176.1 | -
Acetyl CoA C acyltransferase  dodecanoyl CoA | Acetyl-CoA + Dodecanoyl CoA n C120CoA <=> 3-Oxotetradecanoyl-CoA + Coenzyme A | cytosol | - | WP_090775176.1 | -
Acyl CoA dehydrogenase  2 methylbutnoyl CoA | O2 + 2 2-Methylbutanoyl-CoA => 2 H2O + 2 Trans-2-Methylbut-2-enoyl-CoA | cytosol | 1.3.99.2 | WP_090775175.1 or WP_090775737.1 | -
Acyl CoA dehydrogenase  decanoyl CoA | Nicotinamide adenine dinucleotide + Decanoyl CoA <=> Trans-Dec-2-enoyl-CoA + H+ + Nicotinamide adenine dinucleotide - reduced | cytosol | 1.1.1, 1.3.99.3 | WP_090774671.1 | -
Acyl CoA dehydrogenase  dodecanoyl CoA | Nicotinamide adenine dinucleotide + Dodecanoyl CoA n C120CoA <=> H+ + Nicotinamide adenine dinucleotide - reduced + Trans Dodec 2 enoyl CoA | cytosol | - | WP_090774671.1 | -
3 hydroxyacyl CoA dehydrogenase | Nicotinamide adenine dinucleotide + 3-Hydroxy-2-methylpropanoate => H+ + Nicotinamide adenine dinucleotide - reduced + S Methylmalonate semialdehyde | cytosol | - | WP_090775177.1 | -

Subsystem: Lipids